MapMan bin: Cellular respiration > oxidative phosphorylation > ATP synthase complex > peripheral MF1 subcomplex > subunit epsilon
Species: Ceratophyllum demersum
Database: MapMan bin assignment (PLAZA 5.0)
Identifier: 2.4.6.2.6
Parent bin: Cellular respiration > oxidative phosphorylation > ATP synthase complex > peripheral MF1 subcomplex

Genes assigned to this bin (2):
- CDE02G0689
- CDE05G2863
